NPY
Organism: Equus caballus

Receptors in cell-cell communication lists:
1. GPR83: listed by ConnectomeDB2025; inferred from the human pair; PMID 17240481
2. NPFFR2: listed by ConnectomeDB2025; inferred from the human pair; PMID 11325787
3. NPY1R: listed by ConnectomeDB2025; inferred from the human pair; PMID 15966750, 35165283
4. NPY2R: listed by ConnectomeDB2025; inferred from the human pair; PMID 15966750, 7559383, 7592910, 8632753
5. NPY4R: listed by ConnectomeDB2025; inferred from the human pair; PMID 15966750, 7592911
6. NPY5R: listed by ConnectomeDB2025; inferred from the human pair; PMID 15966750, 8824284
7. PRLHR: listed by ConnectomeDB2025; inferred from the human pair; PMID 15885496